Organism: Pontibacter mangrovi. Proteins placed by automatic annotation (unreviewed entries).

Sub-pathway: CoA from (R)-pantothenate
Step 1 of 5: pantothenate kinase (EC 2.7.1.33). Genes: coaX (FJM65_06105, A0A501WAS1)
  (R)-pantothenate + ATP = (R)-4'-phosphopantothenate + ADP + H(+) [RHEA:16373]
Step 4 of 5: pantetheine-phosphate adenylyltransferase (EC 2.7.7.3). Genes: coaD (FJM65_01255, A0A501WFQ0)
  (R)-4'-phosphopantetheine + ATP + H(+) = 3'-dephospho-CoA + diphosphate [RHEA:19801]
Step 5 of 5: dephospho-CoA kinase (EC 2.7.1.24). Genes: coaE (FJM65_16890, A0A501W287)
  3'-dephospho-CoA + ATP = ADP + CoA + H(+) [RHEA:18245]

Pathway: coenzyme A biosynthesis (cofactor biosynthesis) in Pontibacter mangrovi.
